Urea degradation in Blautia wexlerae

Class: Nitrogen metabolism. Proteins placed by automatic annotation (unreviewed entries).

Sub-pathway: CO(2) and NH(3) from urea (urease route)
Step 1 of 1: urease (EC 3.5.1.5). Genes: ureA_1 (BWLFYP14_03499, A0A174TW58), ureA_2 (BWLFYP14_03500, A0A174U126), ureB (BWLFYP14_03501, A0A564WXL5)
  urea + 2 H2O + H(+) = hydrogencarbonate + 2 NH4(+) [RHEA:20557]
